EMBL GEMs Marinobacter subterrani JG233: Lipids
Organism: Marinobacter subterrani JG233
5 reactions and 1 gene.
The model file names no subsystems; reactions are grouped by the subsystem or pathway that their identifiers have in BiGG, VMH, KEGG or MetaCyc, so a group may be only a fragment of its pathway.

1. Acetyl CoA C acyltransferase  decanoyl CoA (ACACT5r_1), EC 2.3.1.16
   Acetyl-CoA + Decanoyl CoA <-> 3-Oxododecanoyl-CoA + CoA  (cytosol)

2. Acetyl CoA C acyltransferase  dodecanoyl CoA (ACACT6r_1)
   Acetyl-CoA + Dodecanoyl CoA n C120CoA <-> 3-Oxotetradecanoyl-CoA + CoA  (cytosol)

3. Acyl CoA dehydrogenase  2 methylbutnoyl CoA (ACOAD20), EC 1.3.99.2
   O2 + 2 2-Methylbutanoyl-CoA -> 2 H2O + 2 Trans-2-Methylbut-2-enoyl-CoA  (cytosol)
   Genes: WP_048495211.1

4. Acyl CoA dehydrogenase  decanoyl CoA (ACOAD4_1), EC 1.1.1, 1.3.99.3
   NAD+ + Decanoyl CoA <-> Trans-Dec-2-enoyl-CoA + H+ + NADH  (cytosol)
   Genes: WP_048495211.1

5. Acyl CoA dehydrogenase  dodecanoyl CoA (ACOAD5_1)
   NAD+ + Dodecanoyl CoA n C120CoA <-> H+ + NADH + Trans Dodec 2 enoyl CoA  (cytosol)
   Genes: WP_048495211.1